MapMan bin: Cellular respiration > oxidative phosphorylation > NADH dehydrogenase complex > assembly > assembly factor *(NDUFAF1)
Species: Solanum tuberosum
Database: MapMan bin assignment (Mercator4 v7, UniTato)
Identifier: 2.4.1.5.2
Parent bin: Cellular respiration > oxidative phosphorylation > NADH dehydrogenase complex > assembly

Genes assigned to this bin (1):
- Soltu.DM.11G009510
